Ruminococcus_torques (ChildrenGutMicrobialGEMs): Terpenoid backbone biosynthesis
Organism: Mediterraneibacter torques
14 reactions.

- H+ + NADPH + 1-Hydroxy-2-methyl-2-butenyl 4-diphosphate -> H2O + NADP + Isopentenyldiphosphate in the cyrosol. isopentenyl-diphosphate:NAD(P)+ oxidoreductase (EC 1.17.1.2), no gene assigned.
- Isopentenyldiphosphate + Farnesyldiphosphate -> PPi + Geranylgeranyl diphosphate in the cyrosol. trans,trans-Farnesyl-diphosphate:isopentenyl-diphosphate (EC 2.5.1.29), no gene assigned.
- 7 Isopentenyldiphosphate + trans,trans,cis-Geranylgeranyl diphosphate -> 7 PPi + Bactoprenyl diphosphate in the cyrosol. di-trans,poly-cis-Decaprenyl-diphosphate:isopentenyl-diphosphate (EC 2.5.1.31), no gene assigned.
- Isopentenyldiphosphate <-> DMAPP in the cyrosol. Isopentenyl-diphosphate delta3-delta2-isomerase (EC 5.3.3.2), no gene assigned.
- Isopentenyldiphosphate + DMAPP -> PPi + Geranyldiphosphate in the cyrosol. Dimethylallyl-diphosphate:isopentenyl-diphosphate (EC 2.5.1.1), no gene assigned.
- Isopentenyldiphosphate + Geranyldiphosphate -> PPi + Farnesyldiphosphate in the cyrosol. Geranyl-diphosphate:isopentenyl-diphosphate geranyltrans-transferase (EC 2.5.1.1), no gene assigned.
- 7 Isopentenyldiphosphate + Farnesyldiphosphate -> 7 PPi + all trans Decaprenyl diphosphate in the cyrosol. decaprenyl synthase (EC 2.5.1.91), encoded by unknown gene.
- H+ + NADPH + 1-Hydroxy-2-methyl-2-butenyl 4-diphosphate -> H2O + NADP + DMAPP in the cyrosol. dimethyallyl diphosphate:NADP+ oxidoreductase (EC 1.17.1.2), no gene assigned.
- NADP + 2-C-methyl-D-erythritol4-phosphate <-> H+ + NADPH + 1-deoxy-D-xylulose5-phosphate in the cyrosol. 1-Deoxy-D-xylulose-5-phosphate isomeroreductase (EC 1.1.1.267), no gene assigned.
- H+ + NADH + 1-Hydroxy-2-methyl-2-butenyl 4-diphosphate -> H2O + NAD + Isopentenyldiphosphate in the cyrosol. 1-hydroxy-2-methyl-2-(E)-butenyl 4-diphosphate reductase (ipdp) (EC 1.17.1.2), no gene assigned.
- H+ + NADH + 1-Hydroxy-2-methyl-2-butenyl 4-diphosphate -> H2O + NAD + DMAPP in the cyrosol. 1-hydroxy-2-methyl-2-(E)-butenyl 4-diphosphate reductase (dmpp) (EC 1.17.1.2), no gene assigned.
- CTP + 2-C-methyl-D-erythritol4-phosphate <-> PPi + 4--cytidine5-diphospho-2-C-methyl-D-erythritol in the cyrosol. CTP: 2-C-Methyl-D-erythritol 4-phosphate cytidylyltransferase (EC 2.7.7.60), no gene assigned.
- ATP + 4--cytidine5-diphospho-2-C-methyl-D-erythritol <-> ADP + 2-phospho-4--cytidine5-diphospho-2-C-methyl-D-erythritol in the cyrosol. ATP: 4-(Cytidine 5'-diphospho)-2-C-methyl-D-erythritol (EC 2.7.1.148), no gene assigned.
- 2-phospho-4--cytidine5-diphospho-2-C-methyl-D-erythritol <-> 2-C-methyl-D-erythritol2-4-cyclodiphosphate + CMP in the cyrosol. 2-Phospho-4-(cytidine 5'-diphospho)-2-C-methyl-D-erythritol (EC 4.6.1.12), no gene assigned.